A KEGG organism pathway
Organism: Limosilactobacillus frumenti (Prokaryotes > Bacteria > Bacilli > Limosilactobacillus)
Derived from the reference map by orthology, which does not show that the pathway is active here.

[Reactions]
L-Selenocysteine => L-Alanine + Hydrogen selenide. L-Selenocysteine + Reduced acceptor <=> Hydrogen selenide + L-Alanine + Acceptor (R03599, EC 4.4.1.16). Catalysed by cysteine desulfurase / selenocysteine lyase: LF145_04215.
L-Selenomethionine => Selenomethionyl-tRNA(Met). ATP + L-Selenomethionine + tRNA(Met) <=> AMP + Diphosphate + Selenomethionyl-tRNA(Met) (R04773, EC 6.1.1.10). Catalysed by methionyl-tRNA synthetase: metG (LF145_01120).
Selenite => Hydrogen selenide. Hydrogen selenide + 3 NADP+ + 3 H2O <=> Selenite + 3 NADPH + 5 H+ (R03596, EC 1.8.1.9). Catalysed by thioredoxin reductase (NADPH): trxB (LF145_01950), LF145_04810.
Methylselenic acid => Methaneselenol. 2 NADPH + 2 H+ + Methylselenic acid <=> 2 NADP+ + 2 H2O + Methaneselenol (R09372, EC 1.8.1.9). Catalysed by thioredoxin reductase (NADPH): trxB, LF145_04810.

The pathway described above: Selenocompound metabolism - Limosilactobacillus frumenti
KEGG pathway lfn00450
Class: Metabolism > Metabolism of other amino acids
